Organism: Vigna angularis var. angularis. Proteins placed by automatic annotation (unreviewed entries).

Sub-pathway: (R)-pantoate from 3-methyl-2-oxobutanoate
Step 1 of 2: 3-methyl-2-oxobutanoate hydroxymethyltransferase (EC 2.1.2.11). Genes: Vigan.09G160800 (VIGAN_09160800, A0A0S3SYJ4)
  (6R)-5,10-methylene-5,6,7,8-tetrahydrofolate + 3-methyl-2-oxobutanoate + H2O = 2-dehydropantoate + (6S)-5,6,7,8-tetrahydrofolate [RHEA:11824]

Sub-pathway: (R)-pantothenate from (R)-pantoate and beta-alanine
Step 1 of 1: pantoate--beta-alanine ligase (AMP-forming) (EC 6.3.2.1). Genes: Vigan.08G190400 (VIGAN_08190400, A0A0S3SR21)
  (R)-pantoate + beta-alanine + ATP = (R)-pantothenate + AMP + diphosphate + H(+) [RHEA:10912]

Pathway: (R)-pantothenate biosynthesis (cofactor biosynthesis) in Vigna angularis var. angularis.
